Selenocysteinyl-tRNA(Sec) biosynthesis in Enterovirga aerilata

Class: Aminoacyl-tRNA biosynthesis. Proteins placed by automatic annotation (unreviewed entries).

Sub-pathway: L-seryl-tRNA(Sec) from L-serine and tRNA(Sec)
Step 1 of 1: serine--tRNA ligase (EC 6.1.1.11). Genes: serS (HJG44_06835, A0A849I6S4)
  tRNA(Ser) + L-serine + ATP = L-seryl-tRNA(Ser) + AMP + diphosphate + H(+) [RHEA:12292]
  tRNA(Sec) + L-serine + ATP = L-seryl-tRNA(Sec) + AMP + diphosphate + H(+) [RHEA:42580]

Sub-pathway: selenocysteinyl-tRNA(Sec) from L-seryl-tRNA(Sec) (bacterial route)
Step 1 of 1: L-seryl-tRNA(Sec) selenium transferase (EC 2.9.1.1). Genes: selA (HJG44_08570, A0A849HZB4)
  L-seryl-tRNA(Sec) + selenophosphate + H(+) = L-selenocysteinyl-tRNA(Sec) + phosphate [RHEA:22728]
